Heme O biosynthesis in Rickettsia asembonensis

Class: Porphyrin-containing compound metabolism. Proteins placed by automatic annotation (unreviewed entries).

Sub-pathway: heme O from protoheme
Step 1 of 1: heme o synthase (EC 2.5.1.141). Genes: ctaB (SB78_05420, A0A0C2LYQ2)
  heme b + (2E,6E)-farnesyl diphosphate + H2O = Fe(II)-heme o + diphosphate [RHEA:28070]
